Vitamin B6 metabolism - Pseudomonas iranensis
KEGG pathway pie00750
Organism: Pseudomonas iranensis (Prokaryotes > Bacteria > other Gammaproteobacteria > Pseudomonas)
Genes are placed on KEGG's reference pathway by orthology. The organism may not use every step.
Only part of this genome's gene assignments is listed here.
Class: Metabolism > Metabolism of cofactors and vitamins

## Pyridoxal phosphate biosynthesis, erythrose-4P => pyridoxal-P (module M00124, complete in this genome)
Step 1: D-Erythrose 4-phosphate <=> 4-Phospho-D-erythronate. D-Erythrose 4-phosphate + NAD+ + H2O <=> 4-Phospho-D-erythronate + NADH + H+ (R01825, EC 1.2.1.72). Catalysed by D-erythrose 4-phosphate dehydrogenase: epd (HU724_026275).
Step 2: 4-Phospho-D-erythronate <=> 2-Oxo-3-hydroxy-4-phosphobutanoate. 4-Phospho-D-erythronate + NAD+ <=> 2-Oxo-3-hydroxy-4-phosphobutanoate + NADH + H+ (R04210, EC 1.1.1.290). Catalysed by erythronate-4-phosphate dehydrogenase: pdxB (HU724_019550).
Step 3: 2-Oxo-3-hydroxy-4-phosphobutanoate <=> O-Phospho-4-hydroxy-L-threonine. O-Phospho-4-hydroxy-L-threonine + 2-Oxoglutarate <=> 2-Oxo-3-hydroxy-4-phosphobutanoate + L-Glutamate (R05085, EC 2.6.1.52). Catalysed by phosphoserine aminotransferase: serC (HU724_020395).
Step 4: O-Phospho-4-hydroxy-L-threonine => 2-Amino-3-oxo-4-phosphonooxybutyrate. O-Phospho-4-hydroxy-L-threonine + NAD+ <=> 2-Amino-3-oxo-4-phosphonooxybutyrate + NADH + H+ (R05681, EC 1.1.1.262). Catalysed by 4-hydroxythreonine-4-phosphate dehydrogenase: pdxA (HU724_025655).
Step 5: 2-Amino-3-oxo-4-phosphonooxybutyrate => 3-Amino-2-oxopropyl phosphate. 2-Amino-3-oxo-4-phosphonooxybutyrate <=> 3-Amino-2-oxopropyl phosphate + CO2 (R07406, EC 1.1.1.262). Catalysed by 4-hydroxythreonine-4-phosphate dehydrogenase: pdxA.
Step 6: 3-Amino-2-oxopropyl phosphate => Pyridoxine phosphate. 3-Amino-2-oxopropyl phosphate + 1-Deoxy-D-xylulose 5-phosphate <=> Pyridoxine phosphate + Orthophosphate + 2 H2O (R05838, EC 2.6.99.2). Catalysed by pyridoxine 5-phosphate synthase: pdxJ (HU724_005875).
Step 7: Pyridoxine phosphate => Pyridoxal phosphate. Pyridoxine phosphate + Oxygen <=> Hydrogen peroxide + Pyridoxal phosphate (R00278, EC 1.4.3.5). Catalysed by pyridoxamine 5'-phosphate oxidase: pdxH (HU724_006940).

## Further reactions
O-Phospho-4-hydroxy-L-threonine => 4-Hydroxy-L-threonine. O-Phospho-4-hydroxy-L-threonine + H2O <=> 4-Hydroxy-L-threonine + Orthophosphate (R05086, EC 4.2.3.1). Catalysed by threonine synthase: thrC (HU724_006025).
Pyridoxal => Pyridoxal phosphate. ATP + Pyridoxal <=> ADP + Pyridoxal phosphate (R00174, EC 2.7.1.35). Catalysed by pyridoxine kinase: pdxY (HU724_000715).
Pyridoxine <=> Pyridoxal. Pyridoxine + Oxygen <=> Pyridoxal + Hydrogen peroxide (R01711, EC 1.4.3.5). Catalysed by pyridoxamine 5'-phosphate oxidase: pdxH.
Pyridoxine => Pyridoxine phosphate. ATP + Pyridoxine <=> ADP + Pyridoxine phosphate (R01909, EC 2.7.1.35). Catalysed by pyridoxine kinase: pdxY.
Pyridoxamine phosphate => Pyridoxal phosphate. Pyridoxamine phosphate + H2O + Oxygen <=> Pyridoxal phosphate + Ammonia + Hydrogen peroxide (R00277, EC 1.4.3.5). Catalysed by pyridoxamine 5'-phosphate oxidase: pdxH.
Pyridoxamine <=> Pyridoxal. Pyridoxamine + H2O + Oxygen <=> Pyridoxal + Ammonia + Hydrogen peroxide (R01710, EC 1.4.3.5). Catalysed by pyridoxamine 5'-phosphate oxidase: pdxH.
Pyridoxamine => Pyridoxamine phosphate. ATP + Pyridoxamine <=> ADP + Pyridoxamine phosphate (R02493, EC 2.7.1.35). Catalysed by pyridoxine kinase: pdxY.

## Modules complete in this genome
Pyridoxal phosphate biosynthesis, erythrose-4P => pyridoxal-P (M00124)
